Organism: Saccharomyces cerevisiae S288C

Components:
1. SPT3 (SAGA complex subunit SPT3, UniProt P06844)
2. TAF13 (Transcription initiation factor TFIID subunit 13, UniProt P11747)
3. TAF2 (Transcription initiation factor TFIID subunit 2, UniProt P23255)
4. SGF29 (SAGA complex subunit SGF29, UniProt P25554)
5. NGG1 (SAGA complex subunit NGG1, UniProt P32494)
6. SPT7 (SAGA complex subunit SPT7, UniProt P35177)
7. TAF5 (SAGA complex/transcription factor TFIID complex subunit TAF5, UniProt P38129)
8. TRA1 (SAGA complex/NuA4 acetyltransferase complex subunit TRA1, UniProt P38811)
9. SPT8 (SAGA complex subunit SPT8, UniProt P38915)
10. TAF1 (Transcription initiation factor TFIID subunit 1, UniProt P46677)
11. UBP8 (Ubiquitin carboxyl-terminal hydrolase 8, UniProt P50102)
12. TAF4 (Transcription initiation factor TFIID subunit 4, UniProt P50105)
13. SPT20 (SAGA complex subunit SPT20, UniProt P50875)
14. TAF6 (SAGA complex/transcription factor TFIID complex subunit TAF6, UniProt P53040)
15. SGF73 (SAGA complex subunit SGF73, UniProt P53165)
16. ADA2 (SAGA complex subunit ADA2, UniProt Q02336)
17. SGF11 (SAGA complex subunit SGF11, UniProt Q03067)
18. GCN5 (Histone acetyltransferase GCN5, UniProt Q03330)
19. TAF8 (Transcription initiation factor TFIID subunit 8, UniProt Q03750)
20. TAF12 (SAGA complex/transcription factor TFIID complex subunit TAF12, UniProt Q03761)
21. TAF11 (Transcription initiation factor TFIID subunit 11, UniProt Q04226)
22. TAF7 (Transcription initiation factor TFIID subunit 7, UniProt Q05021)
23. TAF9 (SAGA complex/transcription factor TFIID complex subunit TAF9, UniProt Q05027)
24. TAF10 (SAGA complex/transcription factor TFIID complex subunit TAF10, UniProt Q12030)
25. HFI1 (SAGA complex subunit HFI1, UniProt Q12060)
26. TAF3 (Transcription initiation factor TFIID subunit 3, UniProt Q12297)
27. SUS1 (SAGA complex subunit SUS1, UniProt Q6WNK7)

Evidence: machine learning method evidence used in automatic assertion (ECO:0008004)

Complex: Predicted complex ADA2-GCN5-HFI1-NGG1 and others
Complex Portal accession: CPX-27243